Pathway: Phagosome - Thamnophis sirtalis (common garter snake)
KEGG pathway tsr04145
Organism: Thamnophis sirtalis (common garter snake) (Eukaryotes > Animals > Reptiles > Squamata)
The steps and any description are KEGG's general ones. This genome's genes are matched to them by orthology.
Only part of this genome's gene assignments is listed here.
Class: Cellular Processes > Transport and catabolism

[Interactions and regulation (reference wiring, genes placed by orthology)]
- The complex of EEA1 + RAB5A/RAB5C binds PIK3C3/PIK3CD.
- The complex of DYNC1H1 group (DYNC1H1, DYNC2H1, DYNC1LI1, DYNC1LI2, 106552803 [DYNC1LI]) + RAB9A/RAB7A/RAB7B + RILP/106556678 [RILP] binds the complex of TUBA1A group (TUBA1A, 106540316 [TUBA], 106543324 [TUBA], 106545017 [TUBA], 106545766 [TUBA], 106546597 [TUBA], 106546601 [TUBA], 106550675 [TUBA], 106556095 [TUBA]) + TUBB3 group (TUBB3, TUBB4B, TUBB1, TUBB, TUBB4A, TUBB6).
- TUBA1A group binds TUBB3 group.

[Genes]
- PIK3C3 (106542713): phosphatidylinositol 3-kinase catalytic subunit type 3 [K00914; EC 2.7.1.137]
- PIK3CD (106554370): phosphatidylinositol 3-kinase [K00914; EC 2.7.1.137]
- PIK3CA (106541175): phosphatidylinositol 4,5-bisphosphate 3-kinase catalytic subunit alpha isoform [K00922; EC 2.7.1.153]
- PIK3CB (106545691): phosphatidylinositol 4,5-bisphosphate 3-kinase catalytic subunit beta isoform [K00922; EC 2.7.1.153]
- ALPL (106551667): alkaline phosphatase, tissue-nonspecific isozyme [K01077; EC 3.1.3.1]
- 106541429: cathepsin G [K01319; EC 3.4.21.20]
- 106546573: cathepsin B-like [K01363; EC 3.4.22.1]
- CTSB (106546575): cathepsin B-like [K01363; EC 3.4.22.1]
- 106547280: cathepsin L1-like [K01365; EC 3.4.22.15]
- CTSL (106550969): cathepsin L1 [K01365; EC 3.4.22.15]
- CTSS (106546304): cathepsin S [K01368; EC 3.4.22.27]
- CTSK (106554193): cathepsin K [K01371; EC 3.4.22.38]
- 106546581: cathepsin D-like [K01379; EC 3.4.23.5]
- CTSD (106549898): cathepsin D [K01379; EC 3.4.23.5]
- MMP9 (106556466): matrix metalloproteinase-9 (gelatinase B) [K01403; EC 3.4.24.35]
- DNM1 (106553075): dynamin-1 isoform X1 [K01528; EC 3.6.5.5]
- ATP6V1H (106543950): V-type proton ATPase subunit H [K02144]
- ATP6V1A (106552650): V-type H+-transporting ATPase subunit A [K02145; EC 7.1.2.2]
- 106553626: V-type H+-transporting ATPase subunit A [K02145; EC 7.1.2.2]
- ATP6V0D2 (106551167): V-type proton ATPase subunit d 2 [K02146]
- ATP6V0D1 (106551706): V-type proton ATPase subunit d 1 [K02146]
- ATP6V1B2 (106556072): V-type proton ATPase subunit B, brain isoform [K02147]
- ATP6V1C1 (106550810): V-type proton ATPase subunit C 1 [K02148]
- ATP6V1C1 (106554562): V-type H+-transporting ATPase subunit C [K02148]
- ATP6V1D (106544075): V-type proton ATPase subunit D [K02149]
- ATP6V1E1 (106542420): V-type proton ATPase subunit E 1 [K02150]
- ATP6V1G1 (106537855): V-type proton ATPase subunit G 1 [K02152]
- ATP6V1G2 (106544272): V-type proton ATPase subunit G 2 [K02152]
- ATP6V1G3 (106553061): V-type H+-transporting ATPase subunit G [K02152]
- 106537848: V-type H+-transporting ATPase subunit e [K02153]
- 106550480: V-type H+-transporting ATPase subunit e [K02153]
- TCIRG1 (106538902): V-type proton ATPase 116 kDa subunit a isoform 3 isoform X1 [K02154]
- ATP6V0A1 (106541150): V-type proton ATPase 116 kDa subunit a isoform 1 isoform X1 [K02154]
- ATP6V0A4 (106542779): V-type proton ATPase 116 kDa subunit a isoform 4 [K02154]
- ATP6V0C (106544825): V-type proton ATPase 16 kDa proteolipid subunit [K02155]
- PIK3R1 (106538977): phosphatidylinositol 3-kinase regulatory subunit alpha isoform X1 [K02649]
- PIK3R3 (106543200): phosphatidylinositol 3-kinase regulatory subunit gamma [K02649]
- PIK3R2 (106552169): phosphoinositide-3-kinase regulatory subunit alpha/beta/delta [K02649]
- ATP6V0B (106555298): V-type proton ATPase 21 kDa proteolipid subunit [K03661]
- 106547897: V-type H+-transporting ATPase S1 subunit [K03662]
- 106548981: V-type H+-transporting ATPase S1 subunit [K03662]
- 106550176: mannose-binding lectin [K03991]
- RAC1 (106538277): ras-related C3 botulinum toxin substrate 1 [K04392]
- RAC3 (106551143): ras-related C3 botulinum toxin substrate 3 [K04392]
- DCTN1 (106538938): dynactin 1 [K04648]
- COMP (106539497): thrombospondin-4-like [K04659]
- THBS4 (106549793): thrombospondin-4-like [K04659]
- THBS2 (106550889): thrombospondin-2 [K04659]
- CFTR (106538296): cystic fibrosis transmembrane conductance regulator [K05031; EC 5.6.1.6]
- TAP1 (106544595): ATP-binding cassette, subfamily B (MDR/TAP), member 2 [K05653; EC 7.4.2.14]
- 106539698: ATP-binding cassette, subfamily B (MDR/TAP), member 3 [K05654; EC 7.4.2.14]
- ACTG1 (106548496): actin, cytoplasmic 2 [K05692]
- ITGB1 (106544187): integrin beta-1 [K05719]
- SYK (106547757): tyrosine-protein kinase SYK isoform X1 [K05855; EC 2.7.10.2]
- ITGB2 (106553055): integrin beta-2 [K06464]
- ITGAV (106552079): integrin alpha-V [K06487]
- ITGB3 (106548113): integrin beta-3 [K06493]
- CD63 (106544314): CD63 antigen [K06497]
- CD63 (106550367): CD63 antigen-like [K06497]
- LAMP1 (106543067): lysosome-associated membrane glycoprotein 1 [K06528]
- 106543461: macrophage mannose receptor 1-like [K06560]
- MRC1 (106543630): macrophage mannose receptor 1 [K06560]
- 106546315: macrophage mannose receptor 1-like [K06560]
- PLA2R1 (106551608): secretory phospholipase A2 receptor [K06560]
- MRC2 (106554123): C-type mannose receptor 2 [K06560]
- 106547258: hepatic lectin-like [K06563]
- ITGB5 (106546931): integrin beta-5 isoform X1 [K06588]
- 106541808: H-2 class I histocompatibility antigen, Q10 alpha chain-like [K06751]
- 106542452: major histocompatibility complex class I-related gene protein-like [K06751]
- 106544458: class I histocompatibility antigen, F10 alpha chain-like [K06751]
- 106545552: major histocompatibility complex class I-related gene protein-like [K06751]
- 106546432: major histocompatibility complex class I-related gene protein-like [K06751]
- 106546433: major histocompatibility complex class I-related gene protein-like [K06751]
- 106546495: major histocompatibility complex class I-related gene protein-like [K06751]
- 106549228: class I histocompatibility antigen, F10 alpha chain-like [K06751]
- 106549729: major histocompatibility complex class I-related gene protein-like [K06751]
- 106550851: major histocompatibility complex class I-related gene protein-like [K06751]
- 106552817: major histocompatibility complex class I-related gene protein-like [K06751]
- 106555327: patr class I histocompatibility antigen, A-5 alpha chain-like [K06751]
- 106541138: LOW QUALITY PROTEIN: DLA class II histocompatibility antigen, DR-1 beta chain-like [K06752]
- 106548997: H-2 class II histocompatibility antigen, E-S beta chain-like [K06752]
- 106551112: LOW QUALITY PROTEIN: HLA class II histocompatibility antigen, DRB1-10 beta chain-like [K06752]
- 106553507: class II histocompatibility antigen, M beta 1 chain [K06752]
- 106553508: class II histocompatibility antigen, M alpha chain-like [K06752]
- 106555364: HLA class II histocompatibility antigen, DR alpha chain [K06752]
- SEC61G (106553783): protein transport protein SEC61 subunit gamma and related proteins [K07342]
- 106540316: tubulin alpha-4A chain [K07374]
- 106543324: tubulin alpha-8 chain [K07374]
- 106545017: tubulin alpha-8 chain-like [K07374]
- 106545766: tubulin alpha-1A chain [K07374]
- 106546597: tubulin alpha-1B chain-like [K07374]
- TUBA1A (106546598): tubulin alpha chain-like [K07374]
- 106546601: tubulin alpha-1C chain [K07374]
- 106550675: tubulin alpha-3 chain [K07374]
- 106556095: tubulin alpha-3 chain [K07374]
- TUBB3 (106537622): tubulin beta-3 chain [K07375]
- TUBB4B (106541969): tubulin beta-4B chain [K07375]
- TUBB1 (106546655): tubulin beta-6 chain [K07375]
- TUBB (106553108): tubulin beta-7 chain [K07375]
- TUBB4A (106553405): tubulin beta-4B chain-like [K07375]
- TUBB6 (106557274): tubulin beta-6 chain [K07375]
- RAC2 (106551146): Ras-related C3 botulinum toxin substrate 2 [K07860]
- RAB27A (106542865): Ras-related protein Rab-27A [K07885]
- RAB27B (106552224): ras-related protein Rab-27B [K07886]
- RAB5A (106537670): ras-related protein Rab-5A [K07887]
- RAB5C (106541156): ras-related protein Rab-5C [K07889]
- RAB9A (106543644): ras-related protein Rab-9A [K07897; EC 3.6.5.2]
- RAB7A (106546754): ras-related protein Rab-7a [K07897; EC 3.6.5.2]
- RAB7B (106539373): Ras-related protein Rab-7B [K07898]
- CYBA (106549747): cytochrome b-245 light chain [K08009]
- NCF1 (106542925): neutrophil cytosolic factor 1 [K08011]
- NCF4 (106555701): neutrophil cytosolic factor 4 [K08012]
- CANX (106538646): calnexin [K08054]
- 106546453: calreticulin-like isoform X1 [K08057]
- CALR (106550792): calreticulin [K08057]
- PIK3R4 (106540295): phosphoinositide 3-kinase regulatory subunit 4 [K08333; EC 2.7.11.1]
- BECN1 (106540293): LOW QUALITY PROTEIN: beclin-1 [K08334]
- ATG12 (106545002): ubiquitin-like protein ATG12 [K08336]
- ATG7 (106548533): ubiquitin-like modifier-activating enzyme ATG7 [K08337]
- ATG5 (106546857): autophagy protein 5 [K08339]
- GABARAPL2 (106539679): gamma-aminobutyric acid receptor-associated protein-like 2 [K08341]
- GABARAP (106542412): gamma-aminobutyric acid receptor-associated protein [K08341]
- ATG4D (106539651): cysteine protease ATG4D [K08342; EC 3.4.22.-]
- ATG4B (106544451): cysteine protease ATG4B [K08342; EC 3.4.22.-]
- ATG4A (106552189): cysteine protease ATG4A [K08342; EC 3.4.22.-]
- ATG4C (106556894): cysteine protease ATG4C [K08342; EC 3.4.22.-]
- ATG3 (106546534): ubiquitin-like-conjugating enzyme ATG3 isoform X1 [K08343]
- STX7 (106546491): syntaxin-7 [K08488]
- STX18 (106541923): syntaxin 18 [K08492]
- SNAP23 (106546394): synaptosomal-associated protein 23 [K08508]
- SEC22B (106552827): vesicle transport protein SEC22 [K08517]
- 106553561: vesicle transport protein SEC22 [K08517]
- SEC61B (106538369): protein transport protein SEC61 subunit beta [K09481]
- COLEC12 (106542408): collectin sub-family member 12 [K10062]
- SFTPD (106547282): pulmonary surfactant-associated protein D [K10068]
- 106550174: pulmonary surfactant-associated protein D [K10068]
- M6PR (106556032): cation-dependent mannose-6-phosphate receptor isoform X1 [K10089]
- TLR2 (106544777): toll-like receptor 2 isoform X1 [K10159]
- 106553961: toll-like receptor 2 [K10159]
- TLR4 (106546496): toll-like receptor 4 [K10160]
- 106549111: toll-like receptor 6 [K10169]
- DYNC1H1 (106557135): LOW QUALITY PROTEIN: cytoplasmic dynein 1 heavy chain 1 [K10413]
- DYNC2H1 (106544081): dynein cytoplasmic 2 heavy chain [K10414]
- DYNC1LI1 (106538346): dynein cytoplasmic 1 light intermediate chain [K10416]
- DYNC1LI2 (106552795): dynein cytoplasmic 1 light intermediate chain [K10416]
- 106552803: dynein cytoplasmic 1 light intermediate chain [K10416]
- DYNC2LI1 (106541405): dynein cytoplasmic 2 light intermediate chain [K10417]
- DYNLRB1 (106538619): dynein light chain roadblock-type [K10419]
- DYNLRB2 (106544425): dynein light chain roadblock-type [K10419]
- DYNLT1 (106542016): dynein light chain Tctex-type 1/3 [K10420]
- DCTN2 (106552743): dynactin 2 [K10424]
- DCTN3 (106539974): dynactin 3 [K10425]
- DCTN4 (106542934): dynactin 4 [K10426]
- DCTN5 (106541948): dynactin 5 [K10427]
- DCTN6 (106539811): dynactin 6 [K10428]
- MAP1LC3A (106538620): microtubule-associated proteins 1A/1B light chain 3A [K10435]
- MAP1LC3C (106541518): microtubule-associated proteins 1A/1B light chain 3C [K10435]
- MAP1LC3B (106542233): microtubule-associated proteins 1A/1B light chain 3B [K10435]
- 106553436: microtubule-associated proteins 1A/1B light chain 3C-like [K10435]
- 106553437: microtubule-associated proteins 1A/1B light chain 3C-like [K10435]
- 106555687: microtubule-associated proteins 1A/1B light chain 3C-like [K10435]
- MPO (106549249): myeloperoxidase [K10789; EC 1.11.2.2]
- LPO (106553876): lactoperoxidase [K10789; EC 1.11.2.2]
- SEC61A1 (106547009): protein transport protein SEC61 subunit alpha [K10956]
- SEC61A2 (106550931): protein transport protein SEC61 subunit alpha [K10956]
- ANPEP (106539094): aminopeptidase N [K11140; EC 3.4.11.2]
- HGS (106544955): hepatocyte growth factor-regulated tyrosine kinase substrate isoform X1 [K12182]
- EEA1 (106541144): early endosome antigen 1 [K12478]
- STX4 (106549819): syntaxin-4 [K13502]
- 106545688: vesicle-associated membrane protein 1-like [K13504]
- STX12 (106539527): syntaxin-12 [K13813]
- CORO1A (106546559): coronin-1A [K13882]
- RILP (106543384): Rab-interacting lysosomal protein [K13883]
- 106556678: Rab-interacting lysosomal protein [K13883]
- MARCO (106541260): macrophage receptor with collagenous structure [K13884]
- SCARB1 (106554485): scavenger receptor class B member 1 [K13885]
- 106549220: lysozyme C, milk isozyme-like [K13915; EC 3.2.1.17]
- 106549221: lysozyme C, milk isozyme-like [K13915; EC 3.2.1.17]
- 106549225: lysozyme C, milk isozyme-like [K13915; EC 3.2.1.17]
- 106539591: serum albumin-like [K16141]
- 106540733: serum albumin-like [K16141]
- ACTR1B (106550327): beta-centractin [K16575]
- ACTR1A (106554490): alpha-centractin isoform X1 [K16575]
- ACTR10 (106547542): actin-related protein 10 [K16576]
- THBS1 (106542050): thrombospondin-1 [K16857]
- ATG16L1 (106555287): autophagy-related protein 16-1 isoform X1 [K17890]
- RUBCN (106542378): run domain Beclin-1 interacting and cysteine-rich containing protein [K19330]
- RABGEF1 (106543816): Rab5 GDP/GTP exchange factor [K20131]
- OSBPL1A (106553946): oxysterol-binding protein-related protein 1/2 [K20174]
- OSBPL2 (106555554): oxysterol-binding protein-related protein 1/2 [K20174]
- VPS11 (106540644): vacuolar protein sorting-associated protein 11 [K20179]
- VPS16 (106554565): vacuolar protein sorting-associated protein 16 [K20180]
- VPS18 (106544899): vacuolar protein sorting-associated protein 18 [K20181]
- VPS33A (106551342): vacuolar protein sorting-associated protein 33A [K20182]
- VPS39 (106547748): Vam6/Vps39-like protein vacuolar protein sorting-associated protein 39 [K20183]
- VPS41 (106538590): vacuolar protein sorting-associated protein 41 [K20184]
- VPS41 (106542945): vacuolar protein sorting-associated protein 41 [K20184]
- 106538541: vacuolar fusion protein MON1 [K20195]
- MON1A (106539137): vacuolar fusion protein MON1 [K20195]
- ATG16L2 (106544297): autophagy-related protein 16-2 [K20868]
- UVRAG (106551573): UV radiation resistance-associated gene protein [K21249]
- CYBB (106557320): cytochrome b-245 heavy chain [K21421; EC 1.-.-.-]
- HVCN1 (106548634): voltage-gated hydrogen channel 1 [K22644]
- DNM2 (106539642): dynamin-2 [K23484; EC 3.6.5.5]
- 106541547: bactericidal permeability-increasing protein [K25374]
- GAPVD1 (106556559): GTPase-activating protein and VPS9 domain-containing protein 1 [K27566]
